Lipid metabolism > lipid degradation > glycerol metabolism > NAD-dependent glycerol-3-phosphate dehydrogenase
Sorghum bicolor, MapMan bin assignment (PLAZA 5.0)

Identifier: 5.7.4.3
Parent bin: Lipid metabolism > lipid degradation > glycerol metabolism

Genes assigned to this bin (3):
- LOC8062295 (probable glycerol-3-phosphate dehydrogenase [NAD(+)] 1, cytosolic)
- LOC8077048 (probable glycerol-3-phosphate dehydrogenase [NAD(+)] 3, cytosolic)
- LOC8082400 (probable glycerol-3-phosphate dehydrogenase [NAD(+)] 2, cytosolic)
